# Trim3
Organism: Rattus norvegicus (translated from human by orthology)
Evidence: text mining, prediction, high-throughput screens or automatic expansion of pathway diagrams; not curated as such by hand
Identifier: O70277
Protein name: Tripartite motif-containing protein 3

Text-mined or predicted regulation:
- Phosphorylation at Ser7 by Prkacb [KEA; PMID 17570479]